# Protein modification > targeting peptide maturation > mitochondrion > MPP mitochondrial signal peptidase heterodimer > subunit beta

Organism: Sequoiadendron giganteum
Source: MapMan bin assignment (PLAZA 5.0)

Genes assigned to this bin (2):
- SEGI_03951
- SEGI_32099

Identifier: 18.11.2.2.2
Parent bin: Protein modification > targeting peptide maturation > mitochondrion > MPP mitochondrial signal peptidase heterodimer
